pyruvate fermentation to isobutanol (engineered) in Ectocarpus crouaniorum
Subsystem of 16bestgem Ectocarpus crouaniorum 2c MALE, a genome-scale metabolic model of Ectocarpus crouaniorum. It holds 3 reactions and 5 genes.

reaction | equation | compartment | EC | gene rule | PMID
(S)-2-acetolactate pyruvate-lyase (carboxylating) | H+ + 2 pyruvate -> (S)-2-acetolactate + CO2 | cytosol | - | (E_crouaniorum_2c_M_contig21_6121_1) or (E_crouaniorum_2c_M_contig239_7143_1) | -
(R)-2,3-Dihydroxy-3-methylbutanoate:NADP+ oxidoreductase (isomerizing) | (S)-2-acetolactate + NADPH + H+ -> (2R)-2,3-dihydroxy-3-methylbutanoate + NADP+ | cytosol | - | (E_crouaniorum_2c_M_contig45_13078_1) or (E_crouaniorum_2c_M_contig3_9133_1) | -
(R)-2,3-Dihydroxy-3-methylbutanoate hydro-lyase | (2R)-2,3-dihydroxy-3-methylbutanoate -> 3-methyl-2-oxobutanoate + H2O | cytosol | - | E_crouaniorum_2c_M_contig61_15859_1 | -

Genes: E_crouaniorum_2c_M_contig45_13078_1, E_crouaniorum_2c_M_contig3_9133_1, E_crouaniorum_2c_M_contig21_6121_1, E_crouaniorum_2c_M_contig239_7143_1, E_crouaniorum_2c_M_contig61_15859_1